Merdicola_faecigallinarum_corn_gapFilled_adapted (ParkinsonLab/Chicken_microbiome): palmitoleate biosynthesis II (plants and bacteria)
Organism: Candidatus Merdicola faecigallinarum
6 reactions and 1 gene.

1. Dodecanoyl-[acyl-carrier-protein] hydrolase, EC 3.1.2.21
   H2O + Dodecanoyl-ACP -> H+ + ACP + ddca  (cytosol)
   Genes: k141_238_10986_13187

2. fatty-acyl-ACP hydrolase, EC 3.1.2.14
   H2O + Decanoyl-ACP -> H+ + ACP + Decanoate  (cytosol)

3. fatty-acyl-ACP hydrolase, EC 3.1.2.14
   H2O + Myristoyl-ACP -> H+ + ACP + Myristic acid  (cytosol)

4. fatty-acyl-ACP hydrolase, EC 3.1.2.14
   H2O + Octanoyl-ACP -> H+ + ACP + octanoate  (cytosol)

5. fatty-acyl-ACP hydrolase, EC 3.1.2.14
   H2O + Octadecanoyl-ACP -> H+ + ACP + ocdca  (cytosol)

6. RXN-9548, EC 3.1.2.14
   H2O + Stearoyl-[acyl-carrier protein] -> H+ + ACP + ocdca  (cytosol)